Streptococcus agalactiae SA33

Carbohydrate-active enzymes of this genome, by CAZy family (locus or protein name [GenBank protein]).
Taxonomy ID: 1311
Lineage: cellular organisms; Bacteria; Bacillati; Bacillota; Bacilli; Lactobacillales; Streptococcaceae; Streptococcus
Glycoside Hydrolases (GH) in 14 proteins; GlycosylTransferases (GT) in 26 proteins; Polysaccharide Lyases (PL) in 2 proteins; Carbohydrate Esterases (CE) in 3 proteins; Carbohydrate-Binding Modules (CBM) in 6 proteins

GH1 (1): SaSA33_0686 (BglA) [AUO81850.1]
GH2 (1): SaSA33_0599 (fragment) [AUO81775.1]
GH13 (1): SaSA33_1627 (DexB) [AUO82669.1]
GH23 (1): SaSA33_0929 [AUO82063.1]
GH25 (1): SaSA33_0652 [AUO81821.1]
GH32 (1): SaSA33_1455 (ScrB) [AUO82515.1]
GH36 (1): SaSA33_0419 [AUO81627.1]
GH73 (2): SaSA33_1615 [AUO82659.1]; SaSA33_0321 [AUO81536.1]
GH77 (1): SaSA33_1224 [AUO82316.1]
GH88 (1): SaSA33_1605 [AUO82651.1]
GHnc (1): SaSA33_1795 [AUO82820.1]
GT1 (2): SaSA33_1032 (fragment) [AUO82150.1]; SaSA33_1033 (fragment) [AUO82151.1]
GT2 (9): SaSA33_1029 [AUO82147.1]; SaSA33_1200 [AUO82294.1]; SaSA33_1208 [AUO82301.1]; SaSA33_1201 [AUO82295.1]; SaSA33_1197 [AUO82291.1]; SaSA33_1207 [AUO82300.1]; SaSA33_0387 [AUO81597.1]; SaSA33_1321 [AUO82396.1]; SaSA33_1030 [AUO82148.1]
GT4 (5): SaSA33_1196 [AUO82290.1]; SaSA33_0606 [AUO81779.1]; SaSA33_1236 [AUO82324.1]; SaSA33_0605 [AUO81778.1]; SaSA33_1209 [AUO82302.1]
GT8 (1): SaSA33_0708 [AUO81870.1]
GT28 (1): SaSA33_0466 (MurG) [AUO81661.1]
GT35 (1): SaSA33_1223 [AUO82315.1]
GT51 (3): SaSA33_0063 (PonA) [AUO81302.1]; SaSA33_1727 (Pbp2A) [AUO82757.1]; SaSA33_0248 [AUO81473.1]
GT100 (1): SaSA33_1028 [AUO82146.1]
GT113 (1): SaSA33_1242 [AUO82327.1]
GT119 (2): SaSA33_0657 [AUO81825.1]; SaSA33_0532 [AUO81722.1]
PL12 (1): SaSA33_1601 [AUO82647.1]
CE4 (1): SaSA33_0722 [AUO81882.1]
CE7 (1): SaSA33_0195 [AUO81420.1]
CE9 (1): SaSA33_0030 (NagA) [AUO81272.1]
CBM41+CBM48+GH13 (1): SaSA33_0753 [AUO81911.1]
CBM48+GH13 (1): SaSA33_0754 (GlgB) (fragment) [AUO81912.1]
CBM50 (2): SaSA33_1796 [AUO82821.1]; SaSA33_0185 (SiP) [AUO81410.1]
CBM70+PL8 (1): SaSA33_1058 (HylB) [AUO82174.1]